Organism: Fusarium mangiferae. Proteins placed by automatic annotation (unreviewed entries).

Sub-pathway: (R)-lactate from methylglyoxal
Step 2 of 2: hydroxyacylglutathione hydrolase (EC 3.1.2.6). Genes: FMAN_04255 (A0A1L7T2P6), FMAN_14867 (A0A1L7U8K0)
  an S-(2-hydroxyacyl)glutathione + H2O = a 2-hydroxy carboxylate + glutathione + H(+) [RHEA:21864]

Not placed at a step:
Other members. Genes: FMAN_03032 (A0A1L7T6T6)

Pathway: methylglyoxal degradation (secondary metabolite metabolism) in Fusarium mangiferae.
